Glycine biosynthesis in Leptospira brenneri

Class: Amino-acid biosynthesis. Proteins placed by automatic annotation (unreviewed entries).

Sub-pathway: glycine from L-serine
Step 1 of 1: glycine hydroxymethyltransferase (EC 2.1.2.1). Genes: glyA (EHQ30_10705, A0A5F1ZC90)
  (6R)-5,10-methylene-5,6,7,8-tetrahydrofolate + glycine + H2O = (6S)-5,6,7,8-tetrahydrofolate + L-serine [RHEA:15481]
